Organism: Schrenkiella parvula
Source: MapMan bin assignment (PLAZA 5.0)

Genes assigned to this bin (6):
Sp1g11770, Sp1g22650, Sp1g37530, Sp1g37850, Sp2g14980, Sp5g23950

MapMan bin: RNA biosynthesis > transcriptional regulation > AP2/ERF  transcription factor superfamily > transcription factor (AP2-RAV)
Identifier: 15.5.7.5
Parent bin: RNA biosynthesis > transcriptional regulation > AP2/ERF  transcription factor superfamily
